S-adenosyl-L-methionine biosynthesis in Sinobacterium caligoides

Class: Amino-acid biosynthesis. Proteins placed by automatic annotation (unreviewed entries).

Sub-pathway: S-adenosyl-L-methionine from L-methionine
Step 1 of 1: methionine adenosyltransferase (EC 2.5.1.6). Genes: metK (EDC56_3152, A0A3N2DGK0)
  L-methionine + ATP + H2O = S-adenosyl-L-methionine + phosphate + diphosphate [RHEA:21080]
